Tricarboxylic acid cycle in Leptospira ilyithenensis

Class: Carbohydrate metabolism. Proteins placed by automatic annotation (unreviewed entries).

Sub-pathway: (S)-malate from fumarate
Step 1 of 1: fumarate hydratase (EC 4.2.1.2). Genes: fumC (EHS11_11760, A0A4R9LMG6)
  (S)-malate = fumarate + H2O [RHEA:12460]

Sub-pathway: oxaloacetate from (S)-malate (quinone route)
Step 1 of 1: malate dehydrogenase (quinone) (EC 1.1.5.4). Genes: mqo (EHS11_04830, A0A4R9LT43)
  (S)-malate + a quinone = a quinol + oxaloacetate [RHEA:46012]

Sub-pathway: isocitrate from oxaloacetate
Step 1 of 2: citrate synthase (unknown stereospecificity) (EC 2.3.3.16); citrate (Si)-synthase (EC 2.3.3.1). Genes: EHS11_17715 (A0A4R9LJB5), EHS11_00090 (A0A4R9LY99)
  oxaloacetate + acetyl-CoA + H2O = citrate + CoA + H(+) [RHEA:16845]
Step 1 of 2: citrate synthase (unknown stereospecificity) (EC 2.3.3.16); citrate (Si)-synthase (EC 2.3.3.1); 2-methylcitrate synthase (EC 2.3.3.5). Genes: EHS11_04980 (A0A4V3JX79)
  oxaloacetate + acetyl-CoA + H2O = citrate + CoA + H(+) [RHEA:16845]
  propanoyl-CoA + oxaloacetate + H2O = (2S,3S)-2-methylcitrate + CoA + H(+) [RHEA:23780]
Step 2 of 2: aconitate hydratase (EC 4.2.1.3). Genes: EHS11_00970 (A0A4R9LT00)
  citrate = D-threo-isocitrate [RHEA:10336]

Sub-pathway: succinate from succinyl-CoA (ligase route)
Step 1 of 1: succinate--CoA ligase (ADP-forming) (EC 6.2.1.5); succinate--CoA ligase (GDP-forming) (EC 6.2.1.4). Genes: sucD (EHS11_13390, A0A4R9LK82), sucC (EHS11_13395, A0A4R9LM54)
  succinate + ATP + CoA = succinyl-CoA + ADP + phosphate [RHEA:17661]
  GTP + succinate + CoA = succinyl-CoA + GDP + phosphate [RHEA:22120]
